# IgSF CAM signaling - Balaenoptera musculus (blue whale)
KEGG pathway bmus04517
Organism: Balaenoptera musculus (blue whale) (Eukaryotes > Animals > Mammals > Artiodactyla)
The steps and any description are KEGG's general ones. This genome's genes are matched to them by orthology.

Interactions and regulation (reference wiring, genes placed by orthology):
  NRCAM binds NRCAM.
  NRCAM activates the complex of NRP2 + PLXNA3 group (PLXNA3, PLXNA2, PLXNA4, PLXNA1), ANK2/ANK3, EZR and KCNQ2/KCNQ3.
  ANK2/ANK3 binds SPTBN4 group (SPTBN4, SPTBN5, SPTBN1, SPTAN1, SPTBN2).
  EZR binds ACTB/ACTG1.
  F11R binds F11R.
  F11R activates AFDN, RAPGEF6/RAPGEF2, the complex of PARD3 + PARD6B group (PARD6B, PARD6A, PARD6G, 118889809 [PARD6], 118900101 [PARD6]) + PRKCI and TJP1/TJP2.
  RAPGEF6/RAPGEF2 activates RAP1A group (RAP1A, RAP1B, 118898513 [RAP1B], 118900105 [RAP1B]).
  AFDN activates RAP1A group.
  NFASC binds NRCAM.
  CNTN1/CNTN2 binds NRCAM.
  GLDN binds NRCAM.
  NTN1 binds DCC.
  DCC activates PTK2, NCK1, 118898862 [PAK1] and PLCG1/PLCG2.
  PTK2 activates FYN/SRC.
  FYN/SRC activates RHOA.
  PLCG1/PLCG2 activates D-myo-Inositol 1,4,5-trisphosphate.
  118898862 [PAK1] activates CDC42/118884416 [CDC42] and RAC1/118904177 [RAC1].
  NCK1 activates CDC42/118884416 [CDC42] and RAC1/118904177 [RAC1].
  NTN1 binds the complex of UNC5B group (UNC5B, UNC5D, UNC5A, UNC5C) + DCC.
  The complex of UNC5B group + DCC activates PTPN11/118894689 [PTPN11].
  SRC activates the complex of UNC5B group + DCC by phosphorylation.
  PTK2 activates the complex of UNC5B group + DCC by phosphorylation.
  ITGA5/ITGB3 binds F11R.
  ITGAL/ITGB2 binds F11R.
  JAM2/JAM3/118901598 [JAM2] binds JAM2/118901598 [JAM2].
  JAM2/118901598 [JAM2] activates the complex of PARD3 + PARD6B group + PRKCI and TJP1/TJP2.
  ITGA4/ITGB1 binds JAM2/118901598 [JAM2].
  JAM2/JAM3/118901598 [JAM2] binds JAM3.
  JAM3 activates the complex of PARD3 + PARD6B group + PRKCI and TJP1/TJP2.
  CXADR binds JAM3.
  ITGAM/ITGB2 binds JAM3.
  L1CAM binds L1CAM.
  L1CAM activates KDR, FGFR1, the complex of NRP1 + PLXNA3 group, ANK2/ANK3, EZR and MAP2.
  MAP2 binds TUBAL3 group (TUBAL3, TUBA1B, TUBA8, TUBA1A, TUBB6, TUBB1, TUBB4A, TUBB4B, TUBB, TUBB2A, 118880353 [TUBA], 118892824 [TUBA], 118898292 [TUBA], 118898366 [TUBA], 118900539 [TUBA], 118901897 [TUBA], 118884649 [TUBB], 118903431 [TUBB]).
  CNTN1/CNTN2 binds L1CAM.
  GLDN binds NFASC.
  NFASC activates ANK2/ANK3, EZR and SCN8A.
  SLIT1/SLIT2 binds ROBO1/ROBO2.
  ROBO1/ROBO2 activates SRGAP2/SRGAP1/SRGAP3 and ABL1.
  ROBO1/ROBO2 inhibits AKT2/AKT1/AKT3.
  ABL1 inhibits CTNNB1 by phosphorylation.
  CTNNB1 binds CDH2.
  SRGAP2/SRGAP1/SRGAP3 inhibits CDC42/118884416 [CDC42] and RHOA.
  AKT2/AKT1/AKT3 inhibits GSK3B by phosphorylation.
  GSK3B inhibits CTNNB1 by phosphorylation.
  ROBO3 activates ROBO1/ROBO2.
  ITGAX/ITGB2 binds JAM3.
  ITGA5/ITGB3 binds JAM3.
  IGSF5 binds IGSF5.
  IGSF5 activates MAGI1.
  JAML/JAM3 binds CXADR.
  CXADR activates TJP1, MPDZ, MAGI1 and RAPGEF6.
  MAGI1 activates RAP1A group.
  RAPGEF6 activates RAP1A group.
  CXADR binds CXADR.
  NRCAM binds NFASC.
  The complex of CNTNAP1 + CNTN1 binds NFASC.
  SLIT2 binds ROBO2.
  ROBO2 inhibits NCK1.
  ROBO2 activates SRGAP2/SRGAP1/SRGAP3.
  SRGAP2/SRGAP1/SRGAP3 inhibits the complex of MYH11 group (MYH11, MYH14, MYH10, MYH9) + MYL9 group (MYL9, MYL6B, MYL6, 118880288 [MYL12], 118880289 [MYL12]).
  NCK1 activates the complex of WASL + PAK4 group (PAK4, PAK6, PAK2, PAK3, PAK5, 118898862 [PAK1]).
  The complex of WASL + PAK4 group activates ACTB/ACTG1.
  NPHS1 activates NCK1.
  118899969 [ESAM] binds 118899969 [ESAM].
  118899969 [ESAM] activates MAGI1.
  CLMP binds CLMP.
  CLMP activates TJP1.
  JAML binds JAML.
  CXADR binds JAML.
  CNTN1 binds CNTN1.
  CNTN1 activates EPB41L1/EPB41L2/EPB41L3 and FYN.
  EPB41L1/EPB41L2/EPB41L3 binds SPTAN1/SPTBN2.
  NFASC binds CNTN1.
  L1CAM binds CNTN1.
  NRCAM binds CNTN1.
  PTPRZ1 binds CNTN1.
  CNTN2 binds CNTN2.
  CNTN2 activates EPB41L1/EPB41L2/EPB41L3, KCNA1 group (KCNA1, KCNA2, KCNA4, KCNA6) and LYN.
  CNTNAP1 activates CNTN1.
  SLIT2 binds the complex of ROBO1 + ROBO4.
  The complex of ROBO1 + ROBO4 activates UNC5B group, CDC42/118884416 [CDC42], PXN and GIT1.
  UNC5B group inhibits KDR.
  GIT1 inhibits ARF6.
  ARF6 activates RAC1/118904177 [RAC1].
  PXN inhibits ARF6.
  CDC42/118884416 [CDC42] activates BAIAP2.
  BAIAP2 indirectly activates ACTB/ACTG1.
  ITGA4/ITGB1 binds JAML.
  PTPRD/PTPRF/PTPRS binds PTPRD/PTPRF/PTPRS.
  PTPRD/PTPRF/PTPRS activates PPFIA3 group (PPFIA3, PPFIA4, PPFIA1, PPFIA2, 118900544 [PPFIA]), the complex of CASKIN1/CASKIN2 + CASK and TRIO.
  PPFIA3 group activates ERC1, RIMS1, GIT1 and GRIP1/GRIP2.
  TRIO activates RHOA and RAC1/118904177 [RAC1].
  LRFN5 binds PTPRD/PTPRF/PTPRS.
  LRRC4B binds PTPRD/PTPRF/PTPRS.
  LRRC4C binds PTPRF.
  NCAM2/NCAM1 binds CNTN2.
  L1CAM binds CNTN2.
  NRCAM binds CNTN2.
  APP binds CNTN2.
  PTPRZ1 binds CNTN2.
  CNTNAP2 activates CNTN2.
  NPHS1 binds NPHS1 and KIRREL2/KIRREL3/KIRREL1.
  KIRREL2/KIRREL3/KIRREL1 activates CD2AP, TJP1, NCK1, the complex of PARD3 + PARD6B group + PRKCI and CASK.
  NCK1 indirectly activates WASL.
  WASL indirectly activates ARPC5 group (ARPC5, ARPC4, ARPC3, ARPC1A, ACTR3, ACTR3B, ACTR2, ARPC2, 118901869 [ARPC3], 118882797 [ARPC1A_B]).
  ARPC5 group activates ACTB/ACTG1.
  TJP1 indirectly activates MAGI1/MAGI2.
  MAGI1/MAGI2 activates ACTB/ACTG1.
  CD2AP indirectly activates NPHS2.
  NPHS2 activates TRPC6 and ACTB/ACTG1.
  NPHS1 activates CD2AP, TJP1 and the complex of PARD3 + PARD6B group + PRKCI.
  KIRREL2/KIRREL3/KIRREL1 binds NPHS1 and KIRREL2/KIRREL3/KIRREL1.
  NTRK3 binds PTPRS.
  PTPRS activates CTNNB1 by dephosphorylation.
  CTNNB1 binds CDH1.
  SLITRK1 group (SLITRK1, SLITRK5, SLITRK6, SLITRK2) binds PTPRS.
  IL1RAPL2/IL1RAPL1 binds PTPRD.
  PTPRD activates MTSS1/MTSS2.
  IL1RAP binds PTPRD.
  NLGN2 group (NLGN2, NLGN3, NLGN4X, NLGN1) binds PTPRD.
  MPZ binds MPZ.
  MPZ activates 118883475 [PMP2], PMP22 and MBP.
  FGA/FGB/FGG binds ICAM1.
  ICAM1 indirectly activates PRKCA/PRKCB/PRKCG via Calcium cation.
  ICAM1 indirectly activates RHOA/RAC1/118904177 [RAC1].
  ICAM1 activates MSN/RDX/EZR and ACTN4/ACTN1.
  RHOA/RAC1/118904177 [RAC1] indirectly activates PTK2, BCAR1, PXN and MYLK2 group (MYLK2, MYLK3, MYLK, MYLK4).
  RHOA/RAC1/118904177 [RAC1] activates MSN/RDX/EZR and ACTN4/ACTN1.
  ACTN4/ACTN1 binds ACTB/ACTG1.
  MSN/RDX/EZR binds ACTB/ACTG1.
  PRKCA/PRKCB/PRKCG indirectly activates MAPK11 group (MAPK11, MAPK12, MAPK13, MAPK14), MAPK8/MAPK9/MAPK10 and MAPK3/MAPK1.
  ITGAM/ITGB2 binds ICAM1 and ICAM2.
  ICAM2 activates MSN/RDX/EZR and ACTN4/ACTN1.
  ITGAL/ITGB2 binds ICAM1, ICAM2 and ICAM3.
  ICAM3 activates MSN/RDX/EZR and ACTN4/ACTN1.
  SLITRK1/SLITRK3/SLITRK2 binds PTPRD.
  NECTIN3/NECTIN1/NECTIN4 binds NECTIN1.
  NECTIN1 activates AFDN.
  AFDN activates LMO7, SSX2IP, ACTN4/ACTN1, SORBS1, VCL and CDC42/118884416 [CDC42].
  SSX2IP activates ACTB/ACTG1.
  LMO7 activates ACTB/ACTG1.
  ACTN4/ACTN1 activates ACTB/ACTG1.
  CDC42/118884416 [CDC42] indirectly activates IQGAP1.
  RAP1A group indirectly activates IQGAP1.
  SORBS1 activates ACTB/ACTG1.
  VCL activates ACTB/ACTG1.
  CD96 binds NECTIN1.
  NECTIN3/NECTIN2 binds NECTIN2.
  NECTIN2 activates AFDN.
  TIGIT binds NECTIN2.
  GD1b/D-Galactosyl-N-acetyl-D-galactosaminyl-(N-acetylneuraminyl)-D-galactosyl-D-glucosylceramide/N-Acetylneuraminyl-D-galactosyl-N-acetyl-D-galactosaminyl-(N-acetylneuraminyl)-D-galactosyl-D-glucosylceramide binds MAG.
  MAG activates TUBAL3 group and DYNLL1 group (DYNLL1, DYNLL2, 118890575 [DYNLL], 118898976 [DYNLL]).
  CD209 binds ICAM2 and ICAM3.
  SLAMF1 binds SLAMF1.
  SLAMF1 activates SH2D1A, SH2D1B, PTPN6/PTPN11/118894689 [PTPN11], INPP5D and CSK.
  SH2D1A activates FYN/LCK.
  FYN/LCK activates PRKCQ and INPP5D by phosphorylation.
  INPP5D indirectly activates DOK1/DOK2.
  DOK1/DOK2 indirectly activates RASA1.
  SH2D1B activates FYN.
  FYN activates PLCG1/PLCG2 by phosphorylation.
  PLCG1/PLCG2 indirectly activates Calcium cation.
  PLCG1/PLCG2 indirectly activates MAPK3/MAPK1.
  CD244 binds CD48.
  CD48 activates SH2D1A, SH2D1B, PTPN6/PTPN11/118894689 [PTPN11], INPP5D and CSK.
  CD226 binds NECTIN2.
  NECTIN3 group (NECTIN3, PVR, NECTIN1, NECTIN2, NECTIN4) binds NECTIN3.
  NECTIN3 activates AFDN.
  TIGIT binds NECTIN3.
  NECTIN1/NECTIN4 binds NECTIN4.
  NECTIN4 activates AFDN.
  CADM4 group (CADM4, CADM1, CADM2, CADM3, NECTIN1) binds CADM3.
  CADM3 activates CASK, MPP3/MPP7/PALS2 and EPB41L1/EPB41L2/EPB41L3.
  MPP3/MPP7/PALS2 indirectly activates ACTB/ACTG1.
  CASK indirectly activates ACTB/ACTG1.
  EPB41L1/EPB41L2/EPB41L3 indirectly activates ACTB/ACTG1.
  CADM1 group (CADM1, CADM2, NECTIN3, CADM3) binds CADM1.
  CADM1 activates CASK, MPP3/MPP7/PALS2 and EPB41L1/EPB41L2/EPB41L3.
  CD2 binds CD48.
  LY9 binds LY9.
  LY9 activates SH2D1A, SH2D1B, PTPN6/PTPN11/118894689 [PTPN11], INPP5D and CSK.
  CD48 binds CD244.
  CD244 activates SH2D1A, SH2D1B, PTPN6/PTPN11/118894689 [PTPN11], INPP5D and CSK.
  CD84 binds CD84.
  CD84 activates SH2D1A, SH2D1B, PTPN6/PTPN11/118894689 [PTPN11], INPP5D and CSK.
  SLAMF6 binds SLAMF6.
  SLAMF6 activates SH2D1A, SH2D1B, PTPN6/PTPN11/118894689 [PTPN11], INPP5D and CSK.
  SLAMF7 binds SLAMF7.
  SLAMF7 activates SH2D1A, SH2D1B, PTPN6/PTPN11/118894689 [PTPN11], INPP5D and CSK.
  CRTAM binds CADM1.
  PVR/NECTIN2 binds CD226.
  CD226 activates the complex of ITGAL/ITGB2 + FYN and GRB2.
  GRB2 activates LCP2.
  GRB2 indirectly activates PIK3R1 group (PIK3R1, PIK3R2, PIK3CD, PIK3CA, PIK3CB, 118901944 [PIK3R1_2_3]).
  PIK3R1 group indirectly activates AKT2/AKT1/AKT3.
  AKT2/AKT1/AKT3 inhibits FOXO1 by phosphorylation.
  LCP2 indirectly activates VAV1/VAV2/VAV3.
  VAV1/VAV2/VAV3 indirectly activates PLCG1/PLCG2.
  CD80 binds CD28.
  CD28 activates PIK3R1 group and GRB2.
  PIK3R1 group indirectly activates PDPK1.
  PDPK1 indirectly activates AKT2/AKT1/AKT3.
  CD86 binds CD28.
  NECTIN3/PVR/NECTIN2 binds TIGIT.
  TIGIT activates GRB2.
  GRB2 activates INPP5D.
  INPP5D indirectly inhibits MAP2K1/MAP2K2, PIK3R1 group and TRAF6.
  PVR/NECTIN1 binds CD96.
  CD96 activates GRB2.

Genes:
  MYLK2 (118881824): myosin light chain kinase 2, skeletal/cardiac muscle [K00907; EC 2.7.11.18]
  MYLK3 (118885909): myosin light chain kinase 3 isoform X1 [K00907; EC 2.7.11.18]
  MYLK (118894780): myosin light chain kinase, smooth muscle isoform X1 [K00907; EC 2.7.11.18]
  MYLK4 (118903251): myosin light chain kinase family member 4 isoform X1 [K00907; EC 2.7.11.18]
  PIK3CD (118892181): phosphatidylinositol 4,5-bisphosphate 3-kinase catalytic subunit delta isoform isoform X1 [K00922; EC 2.7.1.153]
  PIK3CA (118894592): LOW QUALITY PROTEIN: phosphatidylinositol 4,5-bisphosphate 3-kinase catalytic subunit alpha isoform [K00922; EC 2.7.1.153]
  PIK3CB (118894671): phosphatidylinositol 4,5-bisphosphate 3-kinase catalytic subunit beta isoform isoform X1 [K00922; EC 2.7.1.153]
  PLCG1 (118881019): 1-phosphatidylinositol 4,5-bisphosphate phosphodiesterase gamma-1 isoform X1 [K01116; EC 3.1.4.11]
  CTNNB1 (118903019): catenin beta-1 isoform X1 [K02105]
  PIK3R1 (118891709): phosphatidylinositol 3-kinase regulatory subunit alpha isoform X1 [K02649]
  PIK3R2 (118892996): phosphatidylinositol 3-kinase regulatory subunit beta isoform X1 [K02649]
  118901944: phosphatidylinositol 3-kinase regulatory subunit gamma [K02649]
  PRKCA (118886504): protein kinase C alpha type isoform X1 [K02677; EC 2.7.11.13]
  GSK3B (118894954): glycogen synthase kinase-3 beta isoform X1 [K03083; EC 2.7.11.26]
  INPP5D (118898480): phosphatidylinositol 3,4,5-trisphosphate 5-phosphatase 1 [K03084; EC 3.1.3.86]
  TRAF6 (118899213): TNF receptor-associated factor 6 isoform X1 [K03175; EC 2.3.2.27]
  FGA (118895849): fibrinogen alpha chain [K03903]
  FGB (118895672): fibrinogen beta chain isoform X1 [K03904]
  FGG (118895651): fibrinogen gamma chain isoform X1 [K03905]
  PARD3 (118889999): partitioning defective protein 3 [K04237]
  RASA1 (118893511): Ras GTPase-activating protein 1 [K04352]
  RAP1A (118897636): Ras-related protein Rap-1A [K04353]
  FGFR1 (118887767): fibroblast growth factor receptor 1 isoform X1 [K04362; EC 2.7.10.1]
  GRB2 (118886410): growth factor receptor-bound protein 2 [K04364]
  MAP2K1 (118891063): dual specificity mitogen-activated protein kinase kinase 1 [K04368; EC 2.7.12.2]
  MAP2K2 (118892655): dual specificity mitogen-activated protein kinase kinase 2 isoform X1 [K04369; EC 2.7.12.2]
  MAPK3 (118880663): mitogen-activated protein kinase 3 isoform X1 [K04371; EC 2.7.11.24]
  MAPK1 (118906690): mitogen-activated protein kinase 1 [K04371; EC 2.7.11.24]
  RAC1 (118881721): ras-related C3 botulinum toxin substrate 1 isoform X1 [K04392]
  118904177: ras-related C3 botulinum toxin substrate 1-like [K04392]
  118884416: LOW QUALITY PROTEIN: cell division control protein 42 homolog [K04393]
  CDC42 (118895264): cell division control protein 42 homolog isoform X1 [K04393]
  118898862: serine/threonine-protein kinase PAK 1 isoform X1 [K04409; EC 2.7.11.1]
  PAK2 (118894228): serine/threonine-protein kinase PAK 2 [K04410; EC 2.7.11.1]
  MAPK8 (118883114): mitogen-activated protein kinase 8 isoform X1 [K04440; EC 2.7.11.24]
  MAPK9 (118893249): LOW QUALITY PROTEIN: mitogen-activated protein kinase 9 [K04440; EC 2.7.11.24]
  MAPK10 (118896118): mitogen-activated protein kinase 10 isoform X1 [K04440; EC 2.7.11.24]
  MAPK11 (118901762): mitogen-activated protein kinase 11 isoform X1 [K04441; EC 2.7.11.24]
  MAPK12 (118901763): mitogen-activated protein kinase 12 isoform X1 [K04441; EC 2.7.11.24]
  MAPK13 (118904356): mitogen-activated protein kinase 13 isoform X1 [K04441; EC 2.7.11.24]
  MAPK14 (118904357): mitogen-activated protein kinase 14 isoform X1 [K04441; EC 2.7.11.24]
  AKT2 (118884787): RAC-beta serine/threonine-protein kinase isoform X1 [K04456; EC 2.7.11.1]
  AKT1 (118890216): RAC-alpha serine/threonine-protein kinase isoform X1 [K04456; EC 2.7.11.1]
  AKT3 (118900614): RAC-gamma serine/threonine-protein kinase isoform X1 [K04456; EC 2.7.11.1]
  RHOA (118903118): transforming protein RhoA [K04513]
  APP (118894510): amyloid beta A4 protein [K04520]
  IL1RAP (118894663): interleukin 1 receptor accessory protein [K04723]
  SCN8A (118902485): voltage-gated sodium channel type VIII alpha [K04840]
  KCNA1 (118901468): potassium voltage-gated channel Shaker-related subfamily A member 1 [K04874]
  KCNA2 (118883365): potassium voltage-gated channel Shaker-related subfamily A member 2 [K04875]
  KCNA4 (118899727): potassium voltage-gated channel Shaker-related subfamily A member 4 [K04877]
  KCNA6 (118902724): potassium voltage-gated channel Shaker-related subfamily A member 6 [K04879]
  KCNQ2 (118881795): potassium voltage-gated channel KQT-like subfamily member 2 [K04927]
  KCNQ3 (118883710): potassium voltage-gated channel KQT-like subfamily member 3 [K04928]
  TRPC6 (118900136): transient receptor potential cation channel subfamily C member 6 [K04969]
  KDR (118895686): vascular endothelial growth factor receptor 2 isoform X1 [K05098; EC 2.7.10.1]
  NTRK3 (118890764): NT-3 growth factor receptor isoform X1 [K05101; EC 2.7.10.1]
  IL1RAPL2 (118888332): interleukin 1 receptor accessory protein-like [K05170]
  IL1RAPL1 (118888994): interleukin 1 receptor accessory protein-like [K05170]
  CD80 (118894579): CD80 antigen [K05412]
  CD86 (118893897): T-lymphocyte activation antigen CD86 isoform X1 [K05413]
  BAIAP2 (118887238): BAI1-associated protein 2 [K05627]
  MAGI2 (118900677): atrophin-1 interacting protein 1 [K05629]
  MAGI1 (118903409): atrophin-1 interacting protein 3 (BAI1-associated protein 1) [K05631]
  CDH1 (118885031): cadherin 1, type 1, E-cadherin [K05689]
  ACTB (118881303): actin, cytoplasmic 1 [K05692]
  ACTG1 (118886268): actin, cytoplasmic 2 [K05692]
  PTPRF (118891345): receptor-type tyrosine-protein phosphatase F isoform X1 [K05695; EC 3.1.3.48]
  PTPN6 (118901760): tyrosine-protein phosphatase non-receptor type 6 isoform X1 [K05697; EC 3.1.3.48]
  ACTN4 (118885171): alpha-actinin-4 isoform X1 [K05699]
  ACTN1 (118890185): alpha-actinin-1 isoform X1 [K05699]
  VCL (118882694): vinculin isoform X1 [K05700]
  TJP1 (118890460): tight junction protein 1 [K05701]
  AFDN (118905165): afadin [K05702]
  FYN (118905159): tyrosine-protein kinase Fyn isoform X1 [K05703; EC 2.7.10.2]
  SRC (118881157): proto-oncogene tyrosine-protein kinase Src isoform X1 [K05704; EC 2.7.10.2]
  ITGAL (118881949): integrin alpha-L isoform X1 [K05718]
  ITGB1 (118889619): integrin beta-1 isoform X1 [K05719]
  PTK2 (118883713): focal adhesion kinase 1 isoform X1 [K05725; EC 2.7.10.2]
  BCAR1 (118885184): breast cancer anti-estrogen resistance 1 [K05726]
  CSK (118890874): tyrosine-protein kinase CSK [K05728; EC 2.7.10.4]
  VAV1 (118892665): guanine nucleotide exchange factor VAV [K05730]
  VAV2 (118896711): guanine nucleotide exchange factor VAV [K05730]
  VAV3 (118900794): guanine nucleotide exchange factor VAV [K05730]
  PAK3 (118888461): serine/threonine-protein kinase PAK 3 [K05733; EC 2.7.11.1]
  PAK4 (118885734): LOW QUALITY PROTEIN: serine/threonine-protein kinase PAK 4 [K05734; EC 2.7.11.1]
  PAK6 (118891000): LOW QUALITY PROTEIN: serine/threonine-protein kinase PAK 6 [K05735; EC 2.7.11.1]
  PAK5 (118880538): serine/threonine-protein kinase PAK 5 [K05736; EC 2.7.11.1]
  GIT1 (118886207): G protein-coupled receptor kinase interactor 1 [K05737]
  ARPC5 (118906034): actin related protein 2/3 complex, subunit 5 [K05754]
  ARPC4 (118903574): actin related protein 2/3 complex, subunit 4 [K05755]
  ARPC3 (118880287): actin related protein 2/3 complex, subunit 3 [K05756]
  118901869: actin related protein 2/3 complex, subunit 3 [K05756]
  ARPC1A (118880648): actin-related protein 2/3 complex subunit 1A isoform X1 [K05757]
  118882797: LOW QUALITY PROTEIN: actin-related protein 2/3 complex subunit 1A-like [K05757]
  ARPC2 (118897822): actin related protein 2/3 complex, subunit 2 [K05758]
  PXN (118906833): paxillin isoform X1 [K05760]
  RDX (118899116): radixin isoform X1 [K05762]
  MSN (118888498): moesin [K05763]
  LYN (118883303): tyrosine-protein kinase Lyn isoform X1 [K05854; EC 2.7.10.2]
  LCK (118899108): tyrosine-protein kinase Lck [K05856; EC 2.7.10.2]
  PLCG2 (118885802): LOW QUALITY PROTEIN: 1-phosphatidylinositol 4,5-bisphosphate phosphodiesterase gamma-2 [K05859; EC 3.1.4.11]
  PRKCI (118894743): protein kinase C iota type [K06069; EC 2.7.11.13]
  NECTIN1 (118899097): poliovirus receptor-related protein 1 [K06081]
  LMO7 (118884376): LIM domain only protein 7 isoform X1 [K06084]
  SSX2IP (118905225): synovial sarcoma, X breakpoint 2 interacting protein [K06085]
  SORBS1 (118882754): sorbin and SH3 domain-containing protein 1 isoform X1 [K06086]
  F11R (118900787): junctional adhesion molecule 1 [K06089]
  PARD6B (118881805): partitioning defective protein 6 [K06093]
  PARD6A (118885598): partitioning defective protein 6 [K06093]
  118889809: partitioning defective protein 6 [K06093]
  118900101: partitioning defective protein 6 [K06093]
  PARD6G (118906753): partitioning defective protein 6 [K06093]
  MPDZ (118896634): multiple PDZ domain protein [K06095]
  TJP2 (118897167): tight junction protein 2 [K06098]
  CASK (118888471): peripheral plasma membrane protein CASK isoform X1 [K06103; EC 2.7.11.1]
  SPTAN1 (118896776): spectrin alpha, non-erythrocytic (fodrin) [K06114]
  SPTBN4 (118885043): spectrin beta, non-erythrocytic 1/4/5 [K06115]
  SPTBN5 (118889854): spectrin beta, non-erythrocytic 1/4/5 [K06115]
  SPTBN1 (118905819): spectrin beta, non-erythrocytic 1/4/5 [K06115]
  PDPK1 (118880851): LOW QUALITY PROTEIN: 3-phosphoinositide-dependent protein kinase 1 [K06276; EC 2.7.11.1]
  CD2 (118903460): T-cell surface antigen CD2 isoform X1 [K06449]
  ITGAM (118880876): integrin alpha-M [K06461]
  ITGAX (118880871): integrin alpha X [K06462]
  ITGB2 (118894106): integrin beta-2 [K06464]
  CD28 (118898231): CD28 antigen [K06470]
  CD48 (118903931): CD48 antigen [K06479]
  ITGA4 (118898516): integrin alpha-4 isoform X1 [K06483]
  ITGA5 (118902074): LOW QUALITY PROTEIN: integrin alpha-5 [K06484]
  ICAM3 (118892259): intercellular adhesion molecule 3 [K06486]
  ICAM1 (118892377): intercellular adhesion molecule 1 [K06490]
  NCAM2 (118894843): neural cell adhesion molecule [K06491]
  NCAM1 (118899980): neural cell adhesion molecule [K06491]
  ITGB3 (118886865): integrin beta-3 [K06493]
  CD84 (118901772): CD84 antigen [K06511]
  CD96 (118894018): CD96 antigen [K06517]
  ICAM2 (118887288): intercellular adhesion molecule 2 [K06523]
  NECTIN2 (118885677): poliovirus receptor-related protein 2 [K06531]
  SLAMF1 (118900766): signaling lymphocytic activation molecule family member 1 [K06536]
  PVR (118885557): poliovirus receptor [K06539]
  L1CAM (118889082): L1 cell adhesion molecule [K06550]
  CD209 (118892886): C-type lectin domain family 4 member L/M [K06563]
  CD226 (118906616): CD226 antigen [K06567]
  LY9 (118890123): lymphocyte antigen 9 [K06570]
  CD244 (118880002): natural killer cell receptor 2B4 [K06582]
  NECTIN3 (118894171): poliovirus receptor-related protein 3 [K06592]
  NECTIN4 (118899627): poliovirus receptor-related 4 [K06593]
  ABL1 (118897511): tyrosine-protein kinase ABL1 isoform X1 [K06619; EC 2.7.10.2]
  NRP1 (118890094): neuropilin 1 [K06724]
  SLAMF7 (118902258): SLAM family member 7 [K06733]
  JAM2 (118894795): junctional adhesion molecule 2 [K06735]
  118901598: junctional adhesion molecule 2 [K06735]
  CDH2 (118906613): cadherin 2, type 1, N-cadherin [K06736]
  ROBO1 (118894535): roundabout, axon guidance receptor 1 [K06753]
  ROBO2 (118894839): roundabout homolog 2 isoform X1 [K06754]
  ROBO3 (118898765): roundabout, axon guidance receptor 3 [K06755]
  NRCAM (118901108): neuronal cell adhesion molecule [K06756]
  NFASC (118880053): neurofascin [K06757]
  CNTN1 (118902606): contactin 1 [K06759]
  CNTN2 (118884095): contactin 2 [K06760]
  DCC (118880280): deleted in colorectal carcinoma [K06765]
  MPZ (118900791): myelin protein zero [K06770]
  MAG (118884826): myelin associated glycoprotein [K06771]
  PTPRD (118896478): receptor-type tyrosine-protein phosphatase delta isoform X1 [K06777; EC 3.1.3.48]
  PTPRS (118892272): receptor-type tyrosine-protein phosphatase S isoform X1 [K06778; EC 3.1.3.48]
  CADM3 (118885730): cell adhesion molecule 3 [K06780]
  CADM1 (118899256): cell adhesion molecule 1 [K06781]
  CADM2 (118894854): cell adhesion molecule 2 [K06782]
  CADM4 (118884548): cell adhesion molecule 4 [K06783]
  ROBO4 (118899821): roundabout, axon guidance receptor 4 [K06784]
  JAM3 (118899773): junctional adhesion molecule 3 [K06785]
  IGSF5 (118894717): junctional adhesion molecule 4 [K06786]
  118899969: endothelial cell adhesion molecule [K06787]
  CXADR (118894515): coxsackievirus and adenovirus receptor [K06788]
  CLMP (118900196): adipocyte-specific adhesion molecule [K06789]
  NRP2 (118898018): neuropilin 2 [K06819]
  PLXNA3 (118888838): plexin A [K06820]
  PLXNA2 (118898710): plexin A [K06820]
  PLXNA4 (118900853): plexin A [K06820]
  PLXNA1 (118903420): plexin A [K06820]
  SLIT1 (118882737): slit 1 [K06838]
  SLIT2 (118895822): slit 2 [K06839]
  NTN1 (118886951): netrin 1 [K06843]
  FOXO1 (118884195): forkhead box protein O1 [K07201]
  118894689: tyrosine-protein phosphatase non-receptor type 11-like [K07293; EC 3.1.3.48]
  PTPN11 (118906777): tyrosine-protein phosphatase non-receptor type 11 isoform X1 [K07293; EC 3.1.3.48]
  LCP2 (118892550): lymphocyte cytosolic protein 2 [K07361]
  NCK1 (118894205): NCK adaptor protein 1 [K07365]
  118880353: tubulin alpha-3 chain [K07374]
  TUBAL3 (118889577): tubulin alpha chain-like 3 [K07374]
  118892824: tubulin alpha-1B chain-like [K07374]
  118898292: tubulin alpha-1D chain-like [K07374]
  118898366: tubulin alpha-4A chain [K07374]
  118900539: LOW QUALITY PROTEIN: tubulin alpha chain-like [K07374]
  TUBA1B (118901708): tubulin alpha-1B chain [K07374]
  TUBA8 (118901829): tubulin alpha-8 chain isoform X1 [K07374]
  118901897: tubulin alpha-1C chain [K07374]
  TUBA1A (118901915): tubulin alpha-1A chain [K07374]
  TUBB6 (118880229): tubulin beta-6 chain isoform X1 [K07375]
  TUBB1 (118881681): tubulin beta-1 chain isoform X1 [K07375]
  118884649: LOW QUALITY PROTEIN: uncharacterized protein LOC118884649 [K07375]
  TUBB4A (118893329): tubulin beta-4A chain [K07375]
  TUBB4B (118897010): tubulin beta-4B chain [K07375]
  118903431: tubulin beta-2B chain isoform X1 [K07375]
  TUBB (118903637): tubulin beta chain [K07375]
  TUBB2A (118904498): tubulin beta-2A chain isoform X1 [K07375]
  NLGN2 (118886824): neuroligin [K07378]
  NLGN3 (118889058): neuroligin [K07378]
  NLGN4X (118889291): neuroligin [K07378]
  NLGN1 (118894890): neuroligin [K07378]
  CNTNAP1 (118887232): contactin-associated protein 1 isoform X1 [K07379]
  CNTNAP2 (118901037): contactin-associated protein-like 2 [K07380]
  UNC5B (118882626): netrin receptor unc-5 [K07521]
  UNC5D (118887808): netrin receptor unc-5 [K07521]
  UNC5A (118892558): netrin receptor unc-5 [K07521]
  UNC5C (118895994): netrin receptor unc-5 [K07521]
  LRRC4C (118899384): netrin-G1 ligand [K07523]
  SRGAP2 (118893409): SLIT-ROBO Rho GTPase activating protein [K07526]
  SRGAP1 (118902576): SLIT-ROBO Rho GTPase activating protein [K07526]
  SRGAP3 (118904381): SLIT-ROBO Rho GTPase activating protein [K07526]
  118898513: ras-related protein Rap-1b [K07836]
  118900105: ras-related protein Rap-1b-like [K07836]
  RAP1B (118901719): ras-related protein Rap-1b [K07836]
  ARF6 (118890151): ADP-ribosylation factor 6 [K07941]
  SH2D1B (118906222): SH2 domain-containing protein 1B [K07989]
  SH2D1A (118888724): SH2 domain-containing protein 1A [K07990]
  EZR (118905374): ezrin [K08007]
  RAPGEF2 (118895629): Rap guanine nucleotide exchange factor 2 [K08018]
  RAPGEF6 (118892373): Rap guanine nucleotide exchange factor 6 [K08020]
  PTPRZ1 (118901045): receptor-type tyrosine-protein phosphatase zeta isoform X1 [K08114; EC 3.1.3.48]
  TRIO (118893390): triple functional domain protein isoform X1 [K08810; EC 2.7.11.1]
  ANK2 (118895256): ankyrin-2 [K09255]
  ANK3 (118882387): ankyrin-3 [K09259]
  MYH11 (118880733): myosin-11 isoform X1 [K10352]
  MYH14 (118885065): myosin-14 isoform X1 [K10352]
  MYH10 (118886439): myosin-10 isoform X1 [K10352]
  MYH9 (118901864): myosin-9 [K10352]
  DYNLL1 (118880309): dynein light chain 1, cytoplasmic [K10418]
  DYNLL2 (118886719): dynein light chain 2, cytoplasmic [K10418]
  118890575: dynein light chain 1, cytoplasmic-like [K10418]
  118898976: dynein light chain 1, cytoplasmic-like [K10418]
  MAP2 (118898038): microtubule-associated protein 2 [K10430]
  MYL6B (118901643): myosin light chain 6B [K12751]
  MYL6 (118901646): myosin light polypeptide 6 isoform X1 [K12751]
  MYL9 (118881813): myosin regulatory light polypeptide 9 [K12755]
  118880288: myosin regulatory light polypeptide 9 isoform X1 [K12757]
  118880289: myosin regulatory light chain 12B [K12757]
  CD2AP (118903697): CD2-associated protein isoform X1 [K13738]
  DOK1 (118906417): docking protein 1 isoform X1 [K14752]
  RIMS1 (118905155): regulating synaptic membrane exocytosis protein 1 [K15291]
  ERC1 (118902262): ELKS/RAB6-interacting/CAST family member 1 [K16072]
  TIGIT (118894013): T-cell immunoreceptor with Ig and ITIM domains [K16350]
  LRFN5 (118889526): leucine-rich repeat and fibronectin type-III domain-containing protein 5 isoform X1 [K16358]
  LRRC4B (118885081): netrin-G3 ligand [K16360]
  CRTAM (118899684): cytotoxic and regulatory T-cell molecule [K16361]
  GLDN (118890178): gliomedin [K16364]
  IQGAP1 (118889758): ras GTPase-activating-like protein IQGAP1 [K16848]
  SLAMF6 (118903493): SLAM family member 6 [K16852]
  ACTR2 (118905938): actin-related protein 2 isoform X1 [K17260]
  MBP (118906695): myelin basic protein isoform X1 [K17269]
  PRKCQ (118890782): protein kinase C theta type isoform X1 [K18052; EC 2.7.11.13]
  NPHS2 (118889665): podocin [K18268]
  ACTR3 (118897840): actin-related protein 3 isoform X1 [K18584]
  ACTR3B (118900648): actin-related protein 3B isoform X1 [K18584]
  PMP22 (118887135): peripheral myelin protein 22 [K19289]
  PRKCB (118881786): protein kinase C beta type isoform X1 [K19662; EC 2.7.11.13]
  PRKCG (118884764): protein kinase C gamma type [K19663; EC 2.7.11.13]
  MTSS1 (118883483): metastasis suppressor protein 1 [K20128]
  MTSS2 (118885627): metastasis suppressor protein 1 [K20128]
  DOK2 (118897048): docking protein 2 isoform X1 [K20234]
  GRIP1 (118902707): glutamate receptor-interacting protein [K20251]
  GRIP2 (118904473): glutamate receptor-interacting protein [K20251]
  CASKIN1 (118881973): CASK-interacting protein [K21952]
  CASKIN2 (118886400): CASK-interacting protein [K21952]
  WASL (118900483): neural Wiskott-Aldrich syndrome protein [K23612]
  SPTBN2 (118899163): spectrin beta, non-erythrocytic 2 [K23932]
  EPB41L1 (118881206): band 4.1-like protein 1 isoform X1 [K23961]
  EPB41L2 (118904855): band 4.1-like protein 2 isoform X1 [K23961]
  EPB41L3 (118906969): band 4.1-like protein 3 isoform X1 [K23961]
  MPP3 (118886754): MAGUK p55 subfamily member 3 [K24049]
  MPP7 (118889569): MAGUK p55 subfamily member 7 isoform X1 [K24049]
  NPHS1 (118884799): nephrin isoform X1 [K24496]
  118883475: myelin P2 protein [K24977]
  SLITRK1 (118883969): SLIT and NTRK-like protein 1 [K25832]
  SLITRK2 (118888177): SLIT and NTRK-like protein 2 [K25833]
  SLITRK3 (118894848): SLIT and NTRK-like protein 3 [K25834]
  SLITRK5 (118883951): SLIT and NTRK-like protein 5 [K25836]
  SLITRK6 (118884308): SLIT and NTRK-like protein 6 [K25837]
  KIRREL2 (118884599): Kirrel/Neph family protein [K25874]
  KIRREL3 (118899204): Kirrel/Neph family protein [K25874]
  KIRREL1 (118902996): Kirrel/Neph family protein [K25874]
  PPFIA3 (118885560): liprin-alpha [K26226]
  PPFIA4 (118892717): liprin-alpha [K26226]
  PPFIA1 (118898887): liprin-alpha [K26226]
  118900544: liprin-alpha [K26226]
  PPFIA2 (118902549): liprin-alpha [K26226]
  JAML (118900146): junctional adhesion molecule-like [K28137]
  PALS2 (118901065): LOW QUALITY PROTEIN: MAGUK p55 subfamily member 6 [K28619]
